A KEGG organism pathway
Organism: Octopus bimaculoides (California two-spot octopus) (Eukaryotes > Animals > other Protostomes > Mollusks)
Genes are placed on KEGG's reference pathway by orthology. The organism may not use every step.

## Interactions and regulation (reference wiring, genes placed by orthology)
* Key: -> activation, -| inhibition, => induced expression, =| repressed expression, --- binding, -+- dissociation, ..> indirect effect, -/- lost interaction, ... state change.
* 106868738 [CASP3] -> 106875125 [XKR4_6_7]
* 106868738 [CASP3] -| 106872891 [DRS2]/106881045 [ATP11]
* 106875125 [XKR4_6_7] ... Phosphatidylserine
* Phosphatidylserine --- 106877335 [MFGE8]; 106871609 [STAB2]
* 106871609 [STAB2] --- 106877366 [GULP1]
* 106877366 [GULP1] -> 106867178 [RAC1]/106871346 [RAC1]
* 106867178 [RAC1]/106871346 [RAC1] -> 106884520 [ABCA1]
* 106872891 [DRS2]/106881045 [ATP11] --- 106876906 [TMEM30]
* 106872891 [DRS2]/106881045 [ATP11] ... Phosphatidylserine
* 106884053 [ANO5]/106868957 [ANO7] ... Phosphatidylserine
* 106879949 [CALR] --- 106879043 [LRP1]
* 106879043 [LRP1] --- 106877366 [GULP1]
* 106874006 [PTK2] phosphorylates 106870453 [BCAR1]
* 106870453 [BCAR1] --- 106869162 [CRK]
* 106869162 [CRK] -> 106881525 [DOCK1] (binding/association)
* 106881525 [DOCK1] -> 106867178 [RAC1]/106871346 [RAC1]
* 106880850 [MAP2K1] phosphorylates 106881135 [ERK]
* 106881135 [ERK] => 106867682 [PTGS2]/106867683 [PTGS2]; 106880767 [ATP2A] (indirect effect)
* 106867682 [PTGS2]/106867683 [PTGS2] -> Prostaglandin E2 (indirect effect)
* Prostaglandin E2 -> 106875962 [PTGER4]/106877104 [PTGER4]
* 106875962 [PTGER4]/106877104 [PTGER4] -> 106881849 [CREB1] (indirect effect)
* 106880767 [ATP2A] -| 106874089 [CAMK2] (indirect effect)
* 106874089 [CAMK2] phosphorylates 106868575 [P38]/106883705 [P38]/106880370 [P38]
* 106868575 [P38]/106883705 [P38]/106880370 [P38] phosphorylates 106882434 [MAPKAPK2]
* 106882434 [MAPKAPK2] ... 106867440 [ALOX5] group (106867440 [ALOX5], 106867441 [ALOX5], 106867443 [ALOX5], 106873090 [ALOX5], 106873091 [ALOX5], 106873092 [ALOX5]) (phosphorylation)
* 106879824 [ELMO1] --- 106881525 [DOCK1]
* 106869935 [RAB5B] --- 106883360 [VPS3] group (106883360 [VPS3], 106867296 [VPS8], 106876510 [VPS11], 106882863 [VPS16], 106874497 [VPS18], 106883069 [VPS33A])
* 106882329 [DUSP2S]/106876653 [DUSP2S]/106878419 [DUSP2S] -| 106881135 [ERK]
* NAD+ -> 106881695 [SIRT1]
* 106881695 [SIRT1] -> 106874257 [PBX1]
* 106876510 [VPS11] group (106876510 [VPS11], 106882863 [VPS16], 106874497 [VPS18], 106883069 [VPS33A], 106877150 [VPS39], 106883153 [VPS41]) --- 106881634 [RAB7A]
* 106873007 [LYPLA3]/106873008 [LYPLA3] -> 106868399 [NR1C2]

## Genes
* 106868738: caspase-3 [K02187; EC 3.4.22.56]
* 106870008: caspase-7 [K04397; EC 3.4.22.60]
* 106872370: caspase-7 [K04397; EC 3.4.22.60]
* 106872243: caspase-6 [K04397; EC 3.4.22.60]
* 106872945: caspase-7 [K04397; EC 3.4.22.60]
* 106872946: caspase-7 [K04397; EC 3.4.22.60]
* 106872949: caspase-7 [K04397; EC 3.4.22.60]
* 106871720: caspase-7 [K04397; EC 3.4.22.60]
* 106872943: caspase-3 isoform X1 [K04397; EC 3.4.22.60]
* 106872944: caspase-7 [K04397; EC 3.4.22.60]
* 106878727: caspase [K04397; EC 3.4.22.60]
* 106876459: caspase-3 isoform X1 [K04397; EC 3.4.22.60]
* 106877589: caspase-7 [K04397; EC 3.4.22.60]
* 106877590: caspase-1 [K04397; EC 3.4.22.60]
* 106877591: caspase-7 [K04397; EC 3.4.22.60]
* 106879492: caspase-7 [K04397; EC 3.4.22.60]
* 106867126: caspase-7 [K04397; EC 3.4.22.60]
* 106883553: caspase-7 [K04397; EC 3.4.22.60]
* 106883554: caspase-7 [K04397; EC 3.4.22.60]
* 106874721: caspase-7-like [K04397; EC 3.4.22.60]
* 106875475: sphingosine kinase 2 [K04718; EC 2.7.1.91]
* 106884520: phospholipid-transporting ATPase ABCA7 isoform X1 [K05641]
* 106881514: ADAM 17-like protease [K06059; EC 3.4.24.86]
* 106879111: disintegrin and metalloproteinase domain-containing protein 10 isoform X1 [K06704; EC 3.4.24.81]
* 106870787: aryl hydrocarbon receptor nuclear translocator homolog isoform X3 [K09097]
* 106881135: mitogen-activated protein kinase 1 [K04371; EC 2.7.11.24]
* 106868437: retinoic acid receptor RXR isoform X1 [K08524]
* 106877335: lactadherin isoform X1 [K17253]
* 106880850: dual specificity mitogen-activated protein kinase kinase 1 isoform X1 [K04368; EC 2.7.12.2]
* 106867682: prostaglandin G/H synthase 2 [K11987; EC 1.14.99.1]
* 106867683: prostaglandin G/H synthase 1 isoform X1 [K11987; EC 1.14.99.1]
* 106875962: prostaglandin E2 receptor EP4 subtype [K04261]
* 106877104: prostaglandin E2 receptor EP4 subtype [K04261]
* 106881849: cAMP-responsive element modulator isoform X1 [K05870]
* 106880767: sarcoplasmic/endoplasmic reticulum calcium ATPase 1 [K05853; EC 7.2.2.10]
* 106874089: calcium/calmodulin-dependent protein kinase type II alpha chain isoform X1 [K04515; EC 2.7.11.17]
* 106868575: mitogen-activated protein kinase 14B isoform X1 [K04441; EC 2.7.11.24]
* 106883705: mitogen-activated protein kinase 12 [K04441; EC 2.7.11.24]
* 106880370: uncharacterized protein LOC106880370 [K04441; EC 2.7.11.24]
* 106882434: MAP kinase-activated protein kinase 2 [K04443; EC 2.7.11.1]
* 106867440: polyunsaturated fatty acid 5-lipoxygenase [K00461; EC 1.13.11.34]
* 106867441: allene oxide synthase-lipoxygenase protein [K00461; EC 1.13.11.34]
* 106867443: allene oxide synthase-lipoxygenase protein isoform X1 [K00461; EC 1.13.11.34]
* 106873090: polyunsaturated fatty acid 5-lipoxygenase [K00461; EC 1.13.11.34]
* 106873091: polyunsaturated fatty acid 5-lipoxygenase [K00461; EC 1.13.11.34]
* 106873092: polyunsaturated fatty acid 5-lipoxygenase [K00461; EC 1.13.11.34]
* 106882329: dual specificity protein phosphatase 7 [K04459; EC 3.1.3.16, 3.1.3.48]
* 106876653: tyrosine-protein phosphatase vhp-1 isoform X1 [K04459; EC 3.1.3.16, 3.1.3.48]
* 106878419: dual specificity protein phosphatase 4 [K04459; EC 3.1.3.16, 3.1.3.48]
* 106884053: anoctamin-4 [K19480, K19499]
* 106868957: anoctamin-7 [K19501]
* 106875125: XK-related protein 4 [K26811]
* 106872891: probable phospholipid-transporting ATPase IA isoform X1 [K14802; EC 7.6.2.1]
* 106881045: phospholipid-transporting ATPase IF [K26934; EC 7.6.2.1]
* 106876906: cell cycle control protein 50A [K26935]
* 106871609: stabilin-2 [K19013]
* 106874006: focal adhesion kinase 1 isoform X3 [K05725; EC 2.7.10.2]
* 106870453: breast cancer anti-estrogen resistance protein 1 isoform X1 [K05726]
* 106869162: adapter molecule Crk isoform X1 [K04438]
* 106879824: engulfment and cell motility protein 1-like [K12366]
* 106881525: dedicator of cytokinesis protein 1 [K13708]
* 106867178: ras-related C3 botulinum toxin substrate 2 [K04392]
* 106871346: ras-related C3 botulinum toxin substrate 1 [K04392]
* 106879949: calreticulin [K08057]
* 106879043: low-density lipoprotein receptor-related protein 1B isoform X3 [K04550]
* 106877366: PTB domain-containing engulfment adapter protein 1 [K23285]
* 106869935: ras-related protein Rab-5A [K07888]
* 106883360: transforming growth factor-beta receptor-associated protein 1 [K20177]
* 106867296: vacuolar protein sorting-associated protein 8 homolog isoform X1 [K20178]
* 106876510: vacuolar protein sorting-associated protein 11 homolog [K20179]
* 106882863: vacuolar protein sorting-associated protein 16 homolog [K20180]
* 106874497: vacuolar protein sorting-associated protein 18 homolog [K20181]
* 106883069: vacuolar protein sorting-associated protein 33A [K20182]
* 106867355: ras-related protein Rab-14 [K07881]
* 106877150: vam6/Vps39-like protein [K20183]
* 106883153: vacuolar protein sorting-associated protein 41 homolog isoform X1 [K20184]
* 106881634: ras-related protein Rab-7a [K07897; EC 3.6.5.2]
* 106867578: arginase, hepatic [K01476; EC 3.5.3.1]
* 106867256: ornithine decarboxylase isoform X1 [K01581; EC 4.1.1.17]
* 106870396: carnitine O-palmitoyltransferase 1, liver isoform isoform X1 [K08765; EC 2.3.1.21]
* 106881816: carnitine O-palmitoyltransferase 1, liver isoform [K08765; EC 2.3.1.21]
* 106880109: cytochrome b-c1 complex subunit Rieske, mitochondrial [K00411; EC 7.1.1.8]
* 106881695: NAD-dependent protein deacetylase sirtuin-1 [K11411; EC 2.3.1.286]
* 106874257: pre-B-cell leukemia transcription factor 1 isoform X1 [K09355]
* 106873007: phospholipase A2 group XV [K06129; EC 3.1.1.5]
* 106873008: phospholipase A2 group XV [K06129; EC 3.1.1.5]
* 106868399: peroxisome proliferator-activated receptor gamma [K04504]
* 106883039: solute carrier family 2, facilitated glucose transporter member 3 isoform X1 [K07299]
* 106881580: solute carrier family 2, facilitated glucose transporter member 1 [K07299]
* 106883557: glucose transporter type 1 [K07299]

The pathway described above: Efferocytosis - Octopus bimaculoides (California two-spot octopus)
KEGG pathway obi04148
Class: Cellular Processes > Transport and catabolism
